Gluconeogenesis in Flavobacterium macacae

Class: Carbohydrate biosynthesis. Proteins placed by automatic annotation (unreviewed entries).

Member: glucose-6-phosphate isomerase (EC 5.3.1.9). Genes: pgi (EG849_12090, A0A3P3W3U0)
  alpha-D-glucose 6-phosphate = beta-D-fructose 6-phosphate [RHEA:11816]
Member: triose-phosphate isomerase (EC 5.3.1.1). Genes: tpiA (EG849_10985, A0A3P3W502)
  D-glyceraldehyde 3-phosphate = dihydroxyacetone phosphate [RHEA:18585]
Member: phosphoenolpyruvate carboxykinase (ATP) (EC 4.1.1.49). Genes: pckA (EG849_03120, A0A3P3WFE4)
  oxaloacetate + ATP = phosphoenolpyruvate + ADP + CO2 [RHEA:18617]
